Organism: Lentilactobacillus curieae. Proteins placed by automatic annotation (unreviewed entries).

Sub-pathway: carbamoyl phosphate from L-arginine
Step 1 of 2: arginine deiminase (EC 3.5.3.6). Genes: arcA (PL11_002500, A0A1S6QGY4)
  L-arginine + H2O = L-citrulline + NH4(+) [RHEA:19597]

Pathway: L-arginine degradation via ADI pathway (amino-acid degradation) in Lentilactobacillus curieae.
